Nucleotide Salvage Pathway in Microterricola viridarii ERGS5 02
Subsystem of EMBL GEMs Microterricola viridarii ERGS5 02, a genome-scale metabolic model of Microterricola viridarii ERGS5 02. It holds 94 reactions and 59 genes.
The model file names no subsystems; reactions are grouped by the subsystem or pathway that their identifiers have in BiGG, VMH, KEGG or MetaCyc, so a group may be only a fragment of its pathway.

1. Adenosine deaminase (ADA), EC 3.5.4.4
   Adenosine + H+ + H2O => Inosine + Ammonium  (cytosol)
   Genes: WP_067225967.1 or WP_067228733.1

2. Inosine hydrolase (INSH), EC 3.2.2.8
   H2O + Inosine => Hypoxanthine + D-Ribose  (cytosol)
   Genes: WP_067230931.1 or WP_082716798.1 or WP_082717053.1

3. Hypoxanthine phosphoribosyltransferase (Hypoxanthine) (HXPRT), EC 2.4.2.8
   Hypoxanthine + 5-Phospho-alpha-D-ribose 1-diphosphate => IMP + Diphosphate  (cytosol)
   Genes: WP_067225430.1 or WP_082716715.1

4. Purine-nucleoside phosphorylase (Inosine) (PUNP5), EC 2.4.2.15
   Inosine + Phosphate <=> Hypoxanthine + Alpha-D-Ribose 1-phosphate  (cytosol)
   Genes: WP_067225980.1

5. Purine-nucleoside phosphorylase (Deoxyinosine) (PUNP6), EC 2.4.2.4
   Deoxyinosine + Phosphate <=> 2-Deoxy-D-ribose 1-phosphate + Hypoxanthine  (cytosol)
   Genes: WP_067225980.1

6. Purine-nucleoside phosphorylase (Deoxyadenosine) (PUNP2), EC 2.4.2.1
   Deoxyadenosine + Phosphate <=> 2-Deoxy-D-ribose 1-phosphate + Adenine  (cytosol)
   Genes: WP_067225980.1

7. Purine-nucleoside phosphorylase (Deoxyguanosine) (PUNP4), EC 2.4.2.4
   Deoxyguanosine + Phosphate <=> 2-Deoxy-D-ribose 1-phosphate + Guanine  (cytosol)
   Genes: WP_067225980.1

8. Thymidine phosphorylase (TMDPP), EC 2.4.2.4
   Phosphate + Thymidine <=> 2-Deoxy-D-ribose 1-phosphate + Thymine  (cytosol)
   Genes: WP_067225957.1

9. Guanine deaminase (GUAD), EC 3.5.4.3
   Guanine + H+ + H2O => Ammonium + Xanthine  (cytosol)
   Genes: WP_067228464.1

10. Purine-nucleoside phosphorylase (Xanthosine) (PUNP7), EC 2.4.2.1
   Phosphate + Xanthosine <=> Alpha-D-Ribose 1-phosphate + Xanthine  (cytosol)
   Genes: WP_067225980.1

11. Purine-nucleoside phosphorylase (Adenosine) (PUNP1), EC 2.4.2.1
   Adenosine + Phosphate <=> Adenine + Alpha-D-Ribose 1-phosphate  (cytosol)
   Genes: WP_067225980.1

12. Adenine deaminase (ADD), EC 3.5.4.2
   Adenine + H+ + H2O => Hypoxanthine + Ammonium  (cytosol)
   Genes: WP_082717158.1

13. Adenine phosphoribosyltransferase (ADPT), EC 2.4.2.8
   Adenine + 5-Phospho-alpha-D-ribose 1-diphosphate => AMP + Diphosphate  (cytosol)
   Genes: WP_067228100.1

14. Purine-nucleoside phosphorylase (Guanosine) (PUNP3), EC 2.4.2.15
   Guanosine + Phosphate <=> Guanine + Alpha-D-Ribose 1-phosphate  (cytosol)
   Genes: WP_067225980.1

15. Guanine phosphoribosyltransferase (GUAPRT), EC 2.4.2.8
   Guanine + 5-Phospho-alpha-D-ribose 1-diphosphate => GMP + Diphosphate  (cytosol)
   Genes: WP_067228100.1 or WP_082716715.1

16. Guanylate kinase (GMP:ATP) (GK1), EC 2.7.4.8
   ATP + GMP <=> ADP + GDP  (cytosol)
   Genes: WP_082717144.1

17. Xanthine phosphoribosyltransferase (XPPT), EC 2.4.2.8
   5-Phospho-alpha-D-ribose 1-diphosphate + Xanthine => Diphosphate + Xanthosine 5'-phosphate  (cytosol)
   Genes: WP_082716715.1

18. Insosine kinase (INSK), EC 2.7.1.73
   ATP + Inosine => ADP + H+ + IMP  (cytosol)
   Genes: WP_067225963.1

19. Adenylate kinase (ADK1), EC 2.7.4.3
   AMP + ATP <=> 2 ADP  (cytosol)
   Genes: WP_067225667.1

20. Adentylate kinase (GTP) (ADK3), EC 2.7.4.4
   AMP + GTP <=> ADP + GDP  (cytosol)
   Genes: WP_067225667.1

21. Adenylate cyclase (ADNCYC), EC 4.6.1.1
   ATP => CAMP + Diphosphate  (cytosol)
   Genes: WP_067230672.1

22. 3',5'-cyclic-nucleotide phosphodiesterase (PDE1), EC 3.1.4.53
   CAMP + H2O => AMP + H+  (cytosol)
   Genes: WP_082716921.1

23. Adenosine kinase (ADNK1), EC 2.7.1.74
   Adenosine + ATP => ADP + AMP + H+  (cytosol)
   Genes: WP_067225667.1

24. ADPribose diphosphatase (ADPRDP), EC 3.6.1.13
   ADPribose + H2O => AMP + 2 H+ + Alpha-D-Ribose 5-phosphate  (cytosol)
   Genes: WP_067227921.1 or WP_067228168.1 or WP_067231667.1

25. Ap4A synthetase (AP4AS), EC 2.7.7
   2 ATP + H+ => P1,P4-Bis(5'-adenosyl) tetraphosphate + Diphosphate  (cytosol)
   Genes: WP_067225461.1

26. Ap4A hydrolase (AP4AH), EC 3.6.1.41
   P1,P4-Bis(5'-adenosyl) tetraphosphate + H2O => 2 ADP + 2 H+  (cytosol)
   Genes: WP_067227021.1

27. ATP amine hydrolysis (spontaneous) (ATPHs), EC 3.5.4.18
   ATP + H+ + H2O => ITP + Ammonium  (cytosol)
   Genes: none (spontaneous)

28. Adentylate kinase (ITP) (ADK4)
   AMP + ITP <=> ADP + IDP  (cytosol)
   Genes: WP_067225667.1

29. Nucleoside-triphosphatase (ITP) (NTP10), EC 3.6.1.5
   H2O + ITP => H+ + IDP + Phosphate  (cytosol)
   Genes: WP_067226217.1

30. Nucleoside triphosphate pyrophosphorylase (itp) (NTPP9), EC 3.6.1.8
   H2O + ITP => H+ + IMP + Diphosphate  (cytosol)
   Genes: WP_067226685.1

31. Cytosine deaminase (CSND), EC 3.5.4.1
   Cytosine + H+ + H2O => Ammonium + Uracil  (cytosol)
   Genes: WP_067228188.1 or WP_067230069.1

32. Uracil phosphoribosyltransferase (UPPRT), EC 2.4.2.9
   5-Phospho-alpha-D-ribose 1-diphosphate + Uracil => Diphosphate + UMP  (cytosol)
   Genes: WP_067227046.1 or WP_067230071.1

33. 5'-nucleotidase (UMP) (NTD2), EC 3.1.3.5
   H2O + UMP => Phosphate + Uridine  (cytosol)
   Genes: WP_067225912.1

34. UMP kinase (UMPK), EC 2.7.4.4
   ATP + UMP <=> ADP + UDP  (cytosol)
   Genes: WP_067226892.1 or WP_067227912.1

35. Cytidylate kinase (CMP) (CYTK1), EC 2.7.4.25
   ATP + CMP <=> ADP + CDP  (cytosol)
   Genes: WP_067227912.1

36. Nucleoside-diphosphate kinase (ATP:CDP) (NDPK3), EC 2.7.4.6
   ATP + CDP <=> ADP + CTP  (cytosol)
   Genes: WP_067227125.1

37. Nucleoside-triphosphatase (CTP) (NTP5), EC 3.6.1.5
   CTP + H2O => CDP + H+ + Phosphate  (cytosol)
   Genes: WP_067226217.1

38. Ribonucleoside-diphosphate reductase (CDP) (RNDR3), EC 1.17.4.1
   CDP + Reduced thioredoxin => DCDP + H2O + Oxidized thioredoxin  (cytosol)
   Genes: WP_067226899.1 or WP_067230587.1 or (WP_067229565.1 and WP_067229568.1)

39. Cytidylate kinase (dCMP) (CYTK2), EC 2.7.4.25
   ATP + DCMP <=> ADP + DCDP  (cytosol)
   Genes: WP_067227912.1

40. Nucleoside-diphosphate kinase (ATP:dCDP) (NDPK7), EC 2.7.4.6
   ATP + DCDP <=> ADP + DCTP  (cytosol)
   Genes: WP_067227125.1

41. DCTP deaminase (DCTPD), EC 3.5.4.13
   DCTP + H+ + H2O => DUTP + Ammonium  (cytosol)
   Genes: WP_067230338.1

42. DUTP diphosphatase (DUTPDP), EC 3.6.1.23
   DUTP + H2O => DUMP + H+ + Diphosphate  (cytosol)
   Genes: WP_067226991.1

43. 5'-nucleotidase (dUMP) (NTD1), EC 3.1.3.89
   DUMP + H2O => Deoxyuridine + Phosphate  (cytosol)
   Genes: WP_067225912.1

44. Deoxyuridine kinase (ATP:Deoxyuridine) (DURIK1), EC 2.7.1.21
   ATP + Deoxyuridine => ADP + DUMP + H+  (cytosol)
   Genes: WP_067229138.1

45. Thymidylate synthase (TMDS), EC 2.1.1.45
   DUMP + 5,10-Methylenetetrahydrofolate => 7,8-Dihydrofolate + DTMP  (cytosol)
   Genes: WP_067232451.1

46. DTMP kinase (DTMPK), EC 2.7.4.9
   ATP + DTMP <=> ADP + DTDP  (cytosol)
   Genes: WP_067232660.1

47. Nucleoside-diphosphate kinase (ATP:dTDP) (NDPK4), EC 2.7.4.6
   ATP + DTDP <=> ADP + DTTP  (cytosol)
   Genes: WP_067227125.1

48. Nucleoside triphosphate pyrophosphorylase (dttp) (NTPP7), EC 3.6.1.19
   DTTP + H2O => DTMP + H+ + Diphosphate  (cytosol)
   Genes: WP_067228340.1

49. 5'-nucleotidase (dTMP) (NTD5), EC 3.1.3.89
   DTMP + H2O => Phosphate + Thymidine  (cytosol)
   Genes: WP_067225912.1

50. Thymidine kinase (ATP:thymidine) (TMDK1), EC 2.7.1.21
   ATP + Thymidine => ADP + DTMP + H+  (cytosol)
   Genes: WP_067229138.1

51. Nucleoside-diphosphate kinase (ATP:dUDP) (NDPK6), EC 2.7.4.6
   ATP + DUDP <=> ADP + DUTP  (cytosol)
   Genes: WP_067227125.1

52. Nucleoside triphosphate pyrophosphorylase (dctp) (NTPP3), EC 3.6.1.65
   DCTP + H2O => DCMP + H+ + Diphosphate  (cytosol)
   Genes: WP_067228340.1 or WP_082716936.1

53. Nucleoside triphosphate pyrophosphorylase (ctp) (NTPP4), EC 3.6.1.8
   CTP + H2O => CMP + H+ + Diphosphate  (cytosol)
   Genes: WP_067228340.1 or WP_082716936.1

54. Deoxyadenosine deaminase (DADA), EC 3.5.4.4
   Deoxyadenosine + H+ + H2O => Deoxyinosine + Ammonium  (cytosol)
   Genes: WP_067228733.1

55. Deoxycytidine deaminase (DCYTD), EC 3.5.4.5
   Deoxycytidine + H+ + H2O => Deoxyuridine + Ammonium  (cytosol)
   Genes: WP_067230927.1

56. Diguanylate cyclase (DGUNC)
   2 GTP => 2 Diphosphate + Cyclic diguanosine monophosphate  (cytosol)
   Genes: WP_067225490.1 or WP_067226171.1 or WP_067229165.1 or WP_067229339.1 or WP_067232612.1 or WP_082717027.1 or WP_082717187.1

57. GTP diphosphohydrolase (GTPH1), EC 3.6.1.5
   GTP + 2 H2O => GMP + 2 H+ + 2 Phosphate  (cytosol)
   Genes: WP_067227029.1

58. GTP amine hydrolysis (spontaneous) (GTPHs)
   GTP + H+ + H2O => Ammonium + XTP  (cytosol)
   Genes: none (spontaneous)

59. Nucleoside triphosphate pyrophosphorylase (xtp) (NTPP11), EC 3.6.1.66
   H2O + XTP => H+ + Diphosphate + Xanthosine 5'-phosphate  (cytosol)
   Genes: WP_067226685.1

60. Guanylate cyclase (GUACYC), EC 4.6.1.2
   GTP => 3',5'-Cyclic GMP + Diphosphate  (cytosol)
   Genes: WP_067230672.1

61. 3',5'-cyclic-nucleotide phosphodiesterase (PDE4), EC 3.1.4.35
   3',5'-Cyclic GMP + H2O => GMP + H+  (cytosol)
   Genes: WP_082716921.1

62. Linear diguanylate phosphodiesterase (LDGUNPD)
   H2O + 5-Phosphoguanylyl(3->5)guanosine => 2 GMP + H+  (cytosol)

63. Nucleoside-diphosphate kinase (ATP:GDP) (NDPK1), EC 2.7.4.6
   ATP + GDP <=> ADP + GTP  (cytosol)
   Genes: WP_067227125.1

64. Nucleoside-diphosphate kinase (ATP:UDP) (NDPK2), EC 2.7.4.6
   ATP + UDP <=> ADP + UTP  (cytosol)
   Genes: WP_067227125.1

65. Nucleoside triphosphate pyrophosphorylase (utp) (NTPP8), EC 3.6.1.8
   H2O + UTP => H+ + Diphosphate + UMP  (cytosol)
   Genes: WP_067228340.1

66. Nicotinate-nucleotide adenylyltransferase (NNATr), EC 2.7.7.18
   ATP + H+ + Nicotinate D-ribonucleotide <=> Deamino-NAD+ + Diphosphate  (cytosol)
   Genes: WP_067230633.1 or WP_082716800.1

67. 5'-nucleotidase (XMP) (NTD10pp), EC 3.1.3.5
   H2O + Xanthosine 5'-phosphate => Phosphate + Xanthosine  (periplasm)
   Genes: WP_067225373.1

68. 5'-nucleotidase (IMP) (NTD11pp), EC 3.1.3.5
   H2O + IMP => Inosine + Phosphate  (periplasm)
   Genes: WP_067225373.1

69. 5'-nucleotidase (UMP) (NTD2pp), EC 3.1.3.5
   H2O + UMP => Phosphate + Uridine  (periplasm)
   Genes: WP_067225373.1

70. 5'-nucleotidase (dCMP) (NTD3pp), EC 3.1.3.89
   DCMP + H2O => Deoxycytidine + Phosphate  (periplasm)
   Genes: WP_067225373.1

71. 5'-nucleotidase (CMP) (NTD4), EC 3.1.3.91
   CMP + H2O => Cytidine + Phosphate  (cytosol)

72. Cytidine deaminase (CYTD), EC 3.5.4.5
   Cytidine + H+ + H2O => Ammonium + Uridine  (cytosol)
   Genes: WP_067225953.1 or WP_067230927.1

73. 5'-nucleotidase (CMP) (NTD4pp), EC 3.1.3.91
   CMP + H2O => Cytidine + Phosphate  (periplasm)
   Genes: WP_067225373.1

74. 5'-nucleotidase (dTMP) (NTD5pp), EC 3.1.3.89
   DTMP + H2O => Phosphate + Thymidine  (periplasm)
   Genes: WP_067225373.1

75. 5'-nucleotidase (dAMP) (NTD6pp), EC 3.1.3.89
   DAMP + H2O => Deoxyadenosine + Phosphate  (periplasm)
   Genes: WP_067225373.1

76. 5'-nucleotidase (AMP) (NTD7pp), EC 3.1.3.5
   AMP + H2O => Adenosine + Phosphate  (periplasm)
   Genes: WP_067225373.1

77. 5'-nucleotidase (dGMP) (NTD8pp), EC 3.1.3.89
   DGMP + H2O => Deoxyguanosine + Phosphate  (periplasm)
   Genes: WP_067225373.1

78. 5'-nucleotidase (GMP) (NTD9pp), EC 3.1.3.5
   GMP + H2O => Guanosine + Phosphate  (periplasm)
   Genes: WP_067225373.1

79. Nucleoside-triphosphatase (GTP) (NTP3), EC 3.6.5.6
   GTP + H2O => GDP + H+ + Phosphate  (cytosol)
   Genes: WP_067226217.1

80. Nucleoside triphosphate pyrophosphorylase (gtp) (NTPP2), EC 3.6.1.8
   GTP + H2O => GMP + H+ + Diphosphate  (cytosol)
   Genes: WP_067226816.1 or WP_067228340.1

81. Nucleoside triphosphate pyrophosphorylase (atp) (NTPP6), EC 3.6.1.8
   ATP + H2O => AMP + H+ + Diphosphate  (cytosol)
   Genes: WP_067228340.1

82. Nucleoside triphosphate tripolyhydrolase (NTPTP2)
   GTP + H2O => Guanosine + Inorganic triphosphate  (cytosol)
   Genes: WP_082716828.1

83. Guanosine kinase (GSNK), EC 2.7.1.73
   ATP + Guanosine => ADP + GMP + H+  (cytosol)
   Genes: WP_067225963.1

84. Ribonucleoside-diphosphate reductase (ADP) (RNDR1), EC 1.17.4.1
   ADP + Reduced thioredoxin => DADP + H2O + Oxidized thioredoxin  (cytosol)
   Genes: WP_067226899.1 or WP_067230587.1

85. Deoxyadenylate kinase (DADK), EC 2.7.4.3
   ATP + DAMP <=> ADP + DADP  (cytosol)
   Genes: WP_067225667.1 or WP_067232862.1

86. Nucleoside-diphosphate kinase (ATP:dADP) (NDPK8), EC 2.7.4.6
   ATP + DADP <=> ADP + DATP  (cytosol)
   Genes: WP_067227125.1

87. Nucleoside triphosphate pyrophosphorylase (datp) (NTPP5), EC 3.6.1.19
   DATP + H2O => DAMP + H+ + Diphosphate  (cytosol)
   Genes: WP_067228340.1

88. Ribonucleoside-diphosphate reductase (GDP) (RNDR2), EC 1.17.4.1
   GDP + Reduced thioredoxin => DGDP + H2O + Oxidized thioredoxin  (cytosol)
   Genes: WP_067226899.1 or WP_067230587.1 or (WP_067229565.1 and WP_067229568.1)

89. Deoxyguanylate kinase (dGMP:ATP) (DGK1), EC 2.7.4.8
   ATP + DGMP <=> ADP + DGDP  (cytosol)
   Genes: WP_082717144.1

90. Nucleoside-diphosphate kinase (ATP:dGDP) (NDPK5), EC 2.7.4.6
   ATP + DGDP <=> ADP + DGTP  (cytosol)
   Genes: WP_067227125.1

91. Nucleoside triphosphate pyrophosphorylase (dgtp) (NTPP1), EC 3.6.1.19
   DGTP + H2O => DGMP + H+ + Diphosphate  (cytosol)
   Genes: WP_067226816.1 or WP_067228340.1

92. Nucleoside triphosphate tripolyhydrolase (NTPTP1), EC 3.1.5.1
   DGTP + H2O => Deoxyguanosine + Inorganic triphosphate  (cytosol)
   Genes: WP_082716828.1

93. Ribonucleoside-diphosphate reductase (UDP) (RNDR4), EC 1.17.4.1
   Reduced thioredoxin + UDP => DUDP + H2O + Oxidized thioredoxin  (cytosol)
   Genes: WP_067226899.1 or WP_067230587.1

94. Xanthosine hydrolase (XTSNH), EC 3.2.2.1
   H2O + Xanthosine => D-Ribose + Xanthine  (cytosol)
   Genes: WP_067230931.1 or WP_082716798.1